Organism: Herpetosiphon geysericola. Proteins placed by automatic annotation (unreviewed entries).

Sub-pathway: L-histidine from 5-phospho-alpha-D-ribose 1-diphosphate
Step 1 of 9: ATP phosphoribosyltransferase (EC 2.4.2.17). Genes: hisG (SE18_15585, A0A0P6YKL6)
  1-(5-phospho-beta-D-ribosyl)-ATP + diphosphate = 5-phospho-alpha-D-ribose 1-diphosphate + ATP [RHEA:18473]
Step 3 of 9: phosphoribosyl-AMP cyclohydrolase (EC 3.5.4.19); phosphoribosyl-ATP diphosphatase (EC 3.6.1.31). Genes: hisI (SE18_09490, A0A0N8GSC2)
  1-(5-phospho-beta-D-ribosyl)-5'-AMP + H2O = 1-(5-phospho-beta-D-ribosyl)-5-[(5-phospho-beta-D-ribosylamino)methylideneamino]imidazole-4-carboxamide [RHEA:20049]
  1-(5-phospho-beta-D-ribosyl)-ATP + H2O = 1-(5-phospho-beta-D-ribosyl)-5'-AMP + diphosphate + H(+) [RHEA:22828]
Step 4 of 9: 1-(5-phosphoribosyl)-5-[(5-phosphoribosylamino)methylideneamino]imidazole-4-carboxamide isomerase (EC 5.3.1.16). Genes: hisA (SE18_22755, A0A0P6Y7U3)
  1-(5-phospho-beta-D-ribosyl)-5-[(5-phospho-beta-D-ribosylamino)methylideneamino]imidazole-4-carboxamide = 5-[(5-phospho-1-deoxy-D-ribulos-1-ylimino)methylamino]-1-(5-phospho-beta-D-ribosyl)imidazole-4-carboxamide [RHEA:15469]
Step 5 of 9: imidazole glycerol-phosphate synthase (EC 4.3.2.10). Genes: hisF (SE18_22765, A0A0P6XP32)
  5-[(5-phospho-1-deoxy-D-ribulos-1-ylimino)methylamino]-1-(5-phospho-beta-D-ribosyl)imidazole-4-carboxamide + L-glutamine = D-erythro-1-(imidazol-4-yl)glycerol 3-phosphate + 5-amino-1-(5-phospho-beta-D-ribosyl)imidazole-4-carboxamide + L-glutamate + H(+) [RHEA:24793]
Step 5 of 9: imidazole glycerol-phosphate synthase (EC 4.3.2.10); glutaminase (EC 3.5.1.2). Genes: hisH (SE18_22750, A0A0P6XYP8)
  5-[(5-phospho-1-deoxy-D-ribulos-1-ylimino)methylamino]-1-(5-phospho-beta-D-ribosyl)imidazole-4-carboxamide + L-glutamine = D-erythro-1-(imidazol-4-yl)glycerol 3-phosphate + 5-amino-1-(5-phospho-beta-D-ribosyl)imidazole-4-carboxamide + L-glutamate + H(+) [RHEA:24793]
  L-glutamine + H2O = L-glutamate + NH4(+) [RHEA:15889]
Step 6 of 9: imidazoleglycerol-phosphate dehydratase (EC 4.2.1.19). Genes: hisB (SE18_17215, A0A0P6Y0E2)
  D-erythro-1-(imidazol-4-yl)glycerol 3-phosphate = 3-(imidazol-4-yl)-2-oxopropyl phosphate + H2O [RHEA:11040]
Step 7 of 9: histidinol-phosphate transaminase (EC 2.6.1.9). Genes: hisC (SE18_12145, A0A0P6XRI5)
  L-histidinol phosphate + 2-oxoglutarate = 3-(imidazol-4-yl)-2-oxopropyl phosphate + L-glutamate [RHEA:23744]
Step 8 of 9: histidinol-phosphatase (EC 3.1.3.15). Genes: SE18_05080 (A0A0P6YJI4)
  L-histidinol phosphate + H2O = L-histidinol + phosphate [RHEA:14465]
Step 9 of 9: histidinol dehydrogenase (EC 1.1.1.23). Genes: hisD (SE18_00900, A0A0N8GTF3)
  L-histidinol + 2 NAD(+) + H2O = L-histidine + 2 NADH + 3 H(+) [RHEA:20641]

Not placed at a step:
Other members. Genes: hisZ (SE18_21605, A0A0P6XN68)

Pathway: L-histidine biosynthesis (amino-acid biosynthesis) in Herpetosiphon geysericola.
